Protein modification > targeting peptide maturation > endomembrane system > site-2 protease (S2P)
Asparagus officinalis, MapMan bin assignment (PLAZA 5.0)

Identifier: 18.11.1.3
Parent bin: Protein modification > targeting peptide maturation > endomembrane system

Genes assigned to this bin (2):
- evm.TU.AsparagusV1_05.2822.V1.1
- evm.TU.AsparagusV1_Unassigned.674.V1.1
